A KEGG organism pathway
Organism: Candidatus Riesia pediculicola (Prokaryotes > Bacteria > Enterobacteria > Riesia)
Derived from the reference map by orthology, which does not show that the pathway is active here.
Only part of this genome's gene assignments is listed here.

[Reactions]
* Propanoyl phosphate <=> Propanoyl-CoA. Propanoyl-CoA + Orthophosphate <=> Propanoyl phosphate + CoA (R00921, EC 2.3.1.8). Catalysed by phosphate acetyltransferase: RIEPE_0509.
* Enzyme N6-(dihydrolipoyl)lysine => Enzyme N6-(lipoyl)lysine. Enzyme N6-(dihydrolipoyl)lysine + NAD+ <=> Enzyme N6-(lipoyl)lysine + NADH + H+ (R07618, EC 1.8.1.4). Catalysed by dihydrolipoyl dehydrogenase: lpdA (RIEPE_0116).
* Propanoate <=> Propanoyl phosphate. ATP + Propanoate <=> ADP + Propanoyl phosphate (R01353, EC 2.7.2.1). Catalysed by acetate kinase: ackA (RIEPE_0510).
* Acetyl-CoA => Malonyl-CoA. ATP + Acetyl-CoA + HCO3- <=> ADP + Orthophosphate + Malonyl-CoA (R00742, EC 6.4.1.2). Catalysed by acetyl-CoA carboxylase, biotin carboxylase subunit: accC1 (RIEPE_0008), accC2 (RIEPE_0013); acetyl-CoA carboxylase carboxyl transferase subunit alpha: accA (RIEPE_0349); acetyl-CoA carboxylase carboxyl transferase subunit beta: accD (RIEPE_0506); acetyl-CoA carboxylase biotin carboxyl carrier protein: accB1 (RIEPE_0007), accB2 (RIEPE_0014).
* Succinate <=> Succinyl-CoA. ATP + Succinate + CoA <=> ADP + Orthophosphate + Succinyl-CoA (R00405, EC 6.2.1.5). Catalysed by succinyl-CoA synthetase alpha subunit: RIEPE_0235; succinyl-CoA synthetase beta subunit: RIEPE_0234.

The pathway described above: Propanoate metabolism - Candidatus Riesia pediculicola
KEGG pathway rip00640
Class: Metabolism > Carbohydrate metabolism
